Chorismate biosynthesis in Marinobacterium lutimaris

Class: Metabolic intermediate biosynthesis. Proteins placed by automatic annotation (unreviewed entries).

Sub-pathway: chorismate from D-erythrose 4-phosphate and phosphoenolpyruvate
Step 1 of 7: 3-deoxy-7-phosphoheptulonate synthase (EC 2.5.1.54). Genes: SAMN05444390_1011028 (A0A1H5WFV2)
  D-erythrose 4-phosphate + phosphoenolpyruvate + H2O = 7-phospho-2-dehydro-3-deoxy-D-arabino-heptonate + phosphate [RHEA:14717]
Step 2 of 7: 3-dehydroquinate synthase (EC 4.2.3.4). Genes: aroB (SAMN05444390_105257, A0A1H6D9A3)
  7-phospho-2-dehydro-3-deoxy-D-arabino-heptonate = 3-dehydroquinate + phosphate [RHEA:21968]
Step 3 of 7: 3-dehydroquinate dehydratase (EC 4.2.1.10). Genes: aroQ (SAMN05444390_101324, A0A1H5UD21), aroQ (SAMN05444390_10711, A0A1H6DK16)
  3-dehydroquinate = 3-dehydroshikimate + H2O [RHEA:21096]
Step 4 of 7: shikimate dehydrogenase (NADP(+)) (EC 1.1.1.25). Genes: aroE (SAMN05444390_106124, A0A1H6DGM1)
  shikimate + NADP(+) = 3-dehydroshikimate + NADPH + H(+) [RHEA:17737]
Step 5 of 7: shikimate kinase (EC 2.7.1.71). Genes: aroK (SAMN05444390_105258, A0A1H6D9D2)
  shikimate + ATP = 3-phosphoshikimate + ADP + H(+) [RHEA:13121]
Step 6 of 7: 3-phosphoshikimate 1-carboxyvinyltransferase (EC 2.5.1.19). Genes: aroA (SAMN05444390_101210, A0A1H5TYM7), aroA (SAMN05444390_103423, A0A1H6CG17)
  3-phosphoshikimate + phosphoenolpyruvate = 5-O-(1-carboxyvinyl)-3-phosphoshikimate + phosphate [RHEA:21256]
Step 7 of 7: chorismate synthase (EC 4.2.3.5). Genes: aroC (SAMN05444390_101450, A0A1H5UP68)
  5-O-(1-carboxyvinyl)-3-phosphoshikimate = chorismate + phosphate [RHEA:21020]
